# Peptidoglycan biosynthesis - Idiomarina sp. X4
KEGG pathway idi00550
Organism: Idiomarina sp. X4 (Prokaryotes > Bacteria > other Gammaproteobacteria > Idiomarina)
Projected from a reference pathway through KEGG orthologs, so not all of it need apply to this organism.
Class: Metabolism > Glycan biosynthesis and metabolism

[Reactions]
  UDP-N-acetyl-alpha-D-glucosamine => UDP-N-acetyl-3-(1-carboxyvinyl)-D-glucosamine. Phosphoenolpyruvate + UDP-N-acetyl-alpha-D-glucosamine <=> UDP-N-acetyl-3-(1-carboxyvinyl)-D-glucosamine + Orthophosphate (R00660, EC 2.5.1.7). Catalysed by UDP-N-acetylglucosamine 1-carboxyvinyltransferase: murA (CWC33_03655).
  UDP-N-acetyl-3-(1-carboxyvinyl)-D-glucosamine => UDP-N-acetylmuramate. UDP-N-acetylmuramate + NAD+ <=> UDP-N-acetyl-3-(1-carboxyvinyl)-D-glucosamine + NADH + H+ (R03191, EC 1.3.1.98). Catalysed by UDP-N-acetylmuramate dehydrogenase: CWC33_08510.
  UDP-N-acetylmuramate => UDP-N-acetylmuramoyl-L-alanine. ATP + UDP-N-acetylmuramate + L-Alanine <=> ADP + Orthophosphate + UDP-N-acetylmuramoyl-L-alanine (R03193, EC 6.3.2.8). Catalysed by UDP-N-acetylmuramate--alanine ligase: CWC33_03510.
  UDP-N-acetylmuramoyl-L-alanine => UDP-N-acetylmuramoyl-L-alanyl-D-glutamate. ATP + UDP-N-acetylmuramoyl-L-alanine + D-Glutamate <=> ADP + Orthophosphate + UDP-N-acetylmuramoyl-L-alanyl-D-glutamate (R02783, EC 6.3.2.9). Catalysed by UDP-N-acetylmuramoylalanine--D-glutamate ligase: murD (CWC33_03525).
  UDP-N-acetylmuramoyl-L-alanyl-gamma-D-glutamyl-L-lysine + D-Alanyl-D-alanine => UDPMurNAc(oyl-L-Ala-D-gamma-Glu-L-Lys-D-Ala-D-Ala). ATP + UDP-N-acetylmuramoyl-L-alanyl-gamma-D-glutamyl-L-lysine + D-Alanyl-D-alanine <=> ADP + Orthophosphate + UDPMurNAc(oyl-L-Ala-D-gamma-Glu-L-Lys-D-Ala-D-Ala) (R04573, EC 6.3.2.10). Catalysed by UDP-N-acetylmuramoyl-tripeptide--D-alanyl-D-alanine ligase: murF (CWC33_03535).
  UDPMurNAc(oyl-L-Ala-D-gamma-Glu-L-Lys-D-Ala-D-Ala) + di-trans,poly-cis-Undecaprenyl phosphate => MurAc(oyl-L-Ala-D-gamma-Glu-L-Lys-D-Ala-D-Ala)-diphospho-undecaprenol. UDPMurNAc(oyl-L-Ala-D-gamma-Glu-L-Lys-D-Ala-D-Ala) + di-trans,poly-cis-Undecaprenyl phosphate <=> UMP + MurAc(oyl-L-Ala-D-gamma-Glu-L-Lys-D-Ala-D-Ala)-diphospho-undecaprenol (R05629, EC 2.7.8.13). Catalysed by phospho-N-acetylmuramoyl-pentapeptide-transferase: CWC33_03530.
  MurAc(oyl-L-Ala-D-gamma-Glu-L-Lys-D-Ala-D-Ala)-diphospho-undecaprenol => Undecaprenyl-diphospho-N-acetylmuramoyl-(N-acetylglucosamine)-L-alanyl-gamma-D-glutamyl-L-lysyl-D-alanyl-D-alanine. MurAc(oyl-L-Ala-D-gamma-Glu-L-Lys-D-Ala-D-Ala)-diphospho-undecaprenol + UDP-N-acetyl-alpha-D-glucosamine <=> Undecaprenyl-diphospho-N-acetylmuramoyl-(N-acetylglucosamine)-L-alanyl-gamma-D-glutamyl-L-lysyl-D-alanyl-D-alanine + UDP (R05662, EC 2.4.1.227). Catalysed by UDP-N-acetylglucosamine--N-acetylmuramyl-(pentapeptide) pyrophosphoryl-undecaprenol N-acetylglucosamine transferase: murG (CWC33_03515).
  UDP-N-acetylmuramoyl-L-alanyl-D-glutamate => UDP-N-acetylmuramoyl-L-alanyl-gamma-D-glutamyl-meso-2,6-diaminopimelate. ATP + UDP-N-acetylmuramoyl-L-alanyl-D-glutamate + meso-2,6-Diaminoheptanedioate <=> ADP + Orthophosphate + UDP-N-acetylmuramoyl-L-alanyl-gamma-D-glutamyl-meso-2,6-diaminopimelate (R02788, EC 6.3.2.13). Catalysed by UDP-N-acetylmuramoyl-L-alanyl-D-glutamate--2,6-diaminopimelate ligase: CWC33_03540.
  UDP-N-acetylmuramoyl-L-alanyl-gamma-D-glutamyl-meso-2,6-diaminopimelate + D-Alanyl-D-alanine => UDP-N-acetylmuramoyl-L-alanyl-D-glutamyl-6-carboxy-L-lysyl-D-alanyl-D-alanine. ATP + UDP-N-acetylmuramoyl-L-alanyl-gamma-D-glutamyl-meso-2,6-diaminopimelate + D-Alanyl-D-alanine <=> ADP + Orthophosphate + UDP-N-acetylmuramoyl-L-alanyl-D-glutamyl-6-carboxy-L-lysyl-D-alanyl-D-alanine (R04617, EC 6.3.2.10). Catalysed by UDP-N-acetylmuramoyl-tripeptide--D-alanyl-D-alanine ligase: murF.
  UDP-N-acetylmuramoyl-L-alanyl-D-glutamyl-6-carboxy-L-lysyl-D-alanyl-D-alanine + di-trans,poly-cis-Undecaprenyl phosphate => Undecaprenyl-diphospho-N-acetylmuramoyl-L-alanyl-D-glutamyl-meso-2,6-diaminopimeloyl-D-alanyl-D-alanine. UDP-N-acetylmuramoyl-L-alanyl-D-glutamyl-6-carboxy-L-lysyl-D-alanyl-D-alanine + di-trans,poly-cis-Undecaprenyl phosphate <=> UMP + Undecaprenyl-diphospho-N-acetylmuramoyl-L-alanyl-D-glutamyl-meso-2,6-diaminopimeloyl-D-alanyl-D-alanine (R05630, EC 2.7.8.13). Catalysed by phospho-N-acetylmuramoyl-pentapeptide-transferase: CWC33_03530.
  Undecaprenyl-diphospho-N-acetylmuramoyl-L-alanyl-D-glutamyl-meso-2,6-diaminopimeloyl-D-alanyl-D-alanine => Undecaprenyl-diphospho-N-acetylmuramoyl-(N-acetylglucosamine)-L-alanyl-D-glutamyl-meso-2,6-diaminopimeloyl-D-alanyl-D-alanine. Undecaprenyl-diphospho-N-acetylmuramoyl-L-alanyl-D-glutamyl-meso-2,6-diaminopimeloyl-D-alanyl-D-alanine + UDP-N-acetyl-alpha-D-glucosamine <=> Undecaprenyl-diphospho-N-acetylmuramoyl-(N-acetylglucosamine)-L-alanyl-D-glutamyl-meso-2,6-diaminopimeloyl-D-alanyl-D-alanine + UDP (R05032, EC 2.4.1.227). Catalysed by UDP-N-acetylglucosamine--N-acetylmuramyl-(pentapeptide) pyrophosphoryl-undecaprenol N-acetylglucosamine transferase: murG.
  UDP-N-acetyl-3-(1-carboxyvinyl)-D-glucosamine => UDP-N-acetylmuramate. UDP-N-acetylmuramate + NADP+ <=> UDP-N-acetyl-3-(1-carboxyvinyl)-D-glucosamine + NADPH + H+ (R03192, EC 1.3.1.98). Catalysed by UDP-N-acetylmuramate dehydrogenase: CWC33_08510.
  D-Alanine <=> D-Alanyl-D-alanine. ATP + 2 D-Alanine <=> ADP + Orthophosphate + D-Alanyl-D-alanine (R01150, EC 6.3.2.4). Catalysed by D-alanine-D-alanine ligase: CWC33_03505.
  trans,trans-Farnesyl diphosphate => di-trans,poly-cis-Undecaprenyl diphosphate. trans,trans-Farnesyl diphosphate + 8 Isopentenyl diphosphate <=> di-trans,poly-cis-Undecaprenyl diphosphate + 8 Diphosphate (R06447, EC 2.5.1.31). Catalysed by undecaprenyl diphosphate synthase: CWC33_00385.
  di-trans,poly-cis-Undecaprenyl diphosphate => di-trans,poly-cis-Undecaprenyl phosphate. di-trans,poly-cis-Undecaprenyl diphosphate + H2O <=> di-trans,poly-cis-Undecaprenyl phosphate + Orthophosphate (R05627, EC 3.6.1.27). Catalysed by undecaprenyl-diphosphatase: CWC33_11165; undecaprenyl-diphosphatase: CWC33_09575.

[Other genes on the map]
  CWC33_06345: penicillin-sensitive transpeptidase [K05366; EC 2.4.99.28, 3.4.16.4]
  mrcB (CWC33_07500): penicillin-binding protein 1B [K05365; EC 2.4.99.28, 3.4.16.4]
  mrdA (CWC33_01000): penicillin-binding protein 2 [K05515; EC 3.4.16.4]
  CWC33_03545: peptidoglycan glycosyltransferase FtsI [K03587; EC 3.4.16.4]
  CWC33_01020: D-alanyl-D-alanine carboxypeptidase [K07258; EC 3.4.16.4]
